Organism: Vespula pensylvanica. Proteins placed by automatic annotation (unreviewed entries).

Sub-pathway: D-glucuronate from myo-inositol
Step 1 of 1: inositol oxygenase (EC 1.13.99.1). Genes: H0235_015446 (A0A834NAS1)
  myo-inositol + O2 = D-glucuronate + H2O + H(+) [RHEA:23696]

Pathway: myo-inositol degradation into D-glucuronate (polyol metabolism) in Vespula pensylvanica.
